# Cytoskeleton organisation > microfilament network > actin polymerisation > Arp2/3 actin polymerization initiation complex

Organism: Calamus simplicifolius
Source: MapMan bin assignment (PLAZA 5.0)

Cytoskeleton organisation > microfilament network > actin polymerisation > Arp2/3 actin polymerization initiation complex > component Arp2 (1):
CALSI_Maker00030442

Cytoskeleton organisation > microfilament network > actin polymerisation > Arp2/3 actin polymerization initiation complex > component Arp3 (4):
CALSI_Maker00016378, CALSI_Maker00017040, CALSI_Maker00026427, CALSI_Maker00040314

Cytoskeleton organisation > microfilament network > actin polymerisation > Arp2/3 actin polymerization initiation complex > component ArpC1 (1):
CALSI_Maker00027055

Cytoskeleton organisation > microfilament network > actin polymerisation > Arp2/3 actin polymerization initiation complex > component ArpC2 (4):
CALSI_Maker00045843, CALSI_Maker00045117, CALSI_Maker00051194, CALSI_Maker00051193

Cytoskeleton organisation > microfilament network > actin polymerisation > Arp2/3 actin polymerization initiation complex > component ArpC3 (1):
CALSI_Maker00023391

Cytoskeleton organisation > microfilament network > actin polymerisation > Arp2/3 actin polymerization initiation complex > component ArpC4 (1):
CALSI_Maker00031557

Cytoskeleton organisation > microfilament network > actin polymerisation > Arp2/3 actin polymerization initiation complex > component ArpC5 (1):
CALSI_Maker00027371

Identifier: 20.2.2.1
Parent bin: Cytoskeleton organisation > microfilament network > actin polymerisation
Child terms with annotated genes: Cytoskeleton organisation > microfilament network > actin polymerisation > Arp2/3 actin polymerization initiation complex > component Arp2 (1); Cytoskeleton organisation > microfilament network > actin polymerisation > Arp2/3 actin polymerization initiation complex > component Arp3 (4); Cytoskeleton organisation > microfilament network > actin polymerisation > Arp2/3 actin polymerization initiation complex > component ArpC1 (1); Cytoskeleton organisation > microfilament network > actin polymerisation > Arp2/3 actin polymerization initiation complex > component ArpC2 (4); Cytoskeleton organisation > microfilament network > actin polymerisation > Arp2/3 actin polymerization initiation complex > component ArpC3 (1); Cytoskeleton organisation > microfilament network > actin polymerisation > Arp2/3 actin polymerization initiation complex > component ArpC4 (1); Cytoskeleton organisation > microfilament network > actin polymerisation > Arp2/3 actin polymerization initiation complex > component ArpC5 (1)
